Organism: Shinella granuli. Proteins placed by automatic annotation (unreviewed entries).

Other members. Genes: efp (EV665_11492, A0A4R2CPP2)

Pathway: polypeptide chain elongation (protein biosynthesis) in Shinella granuli.
